Nitrogen metabolism in Salibacterium qingdaonense CGMCC 1 6134
Subsystem of EMBL GEMs Salibacterium qingdaonense CGMCC 1 6134, a genome-scale metabolic model of Salibacterium qingdaonense CGMCC 1 6134. It holds 6 reactions and 4 genes.
The model file names no subsystems; reactions are grouped by the subsystem or pathway that their identifiers have in BiGG, VMH, KEGG or MetaCyc, so a group may be only a fragment of its pathway.

1. Allantoinase (ALLTN), EC 3.5.2.5
   Allantoin + H2O -> Allantoate + H+  (cytosol)
   Genes: WP_090925058.1 or WP_090927831.1

2. Nitrate reductase (Ubiquinol-8) (NO3R1bpp)
   Ubiquinol-8 [cytosol] + Nitrate [periplasm] -> Ubiquinone-8 [cytosol] + H2O [periplasm] + Nitrite [periplasm]

3. Nitrite Reductase (Ubiquinole-8, periplasm) (NTRIR3pp)
   3 Ubiquinol-8 [cytosol] + 2 H+ [periplasm] + Nitrite [periplasm] -> 3 Ubiquinone-8 [cytosol] + 2 H2O [periplasm] + Ammonium [periplasm]

4. Nitric oxide dioxygenase (NODOx), EC 1.14.12.17
   NADH + 2 Nitric oxide + 2 O2 -> H+ + NAD+ + 2 Nitrate  (cytosol)
   Genes: WP_090925289.1

5. Nitric oxide dioxygenase (NODOy), EC 1.14.12.17
   NADPH + 2 Nitric oxide + 2 O2 -> H+ + NADP+ + 2 Nitrate  (cytosol)
   Genes: WP_090925289.1

6. Ureidoglycolate hydrolase (UGLYCH), EC 3.5.3.19
   2 H+ + H2O + (-)-Ureidoglycolate -> CO2 + Glyoxylate + 2 Ammonium  (cytosol)
   Genes: WP_090925060.1

Genes: WP_090925058.1, WP_090927831.1, WP_090925289.1, WP_090925060.1